Cobalamin transport and metabolism - Mycolicibacterium rufum
KEGG pathway mrf04980
Organism: Mycolicibacterium rufum (Prokaryotes > Bacteria > Actinomycetota > Mycolicibacterium)
Genes are placed on KEGG's reference pathway by orthology. The organism may not use every step.
Class: Organismal Systems > Digestive system

Interactions and regulation (reference wiring, genes placed by orthology)
  Key: -> activation, -| inhibition, => induced expression, =| repressed expression, --- binding, -+- dissociation, ..> indirect effect, -/- lost interaction, ... state change.
  MJO55_19595 [MMAB] -> Cob(II)alamin (binding/association)
  Cobamide coenzyme -> mutA/scpA
  Cobamide coenzyme --- meaB/MJO55_19240 [MMAA]
  meaB/MJO55_19240 [MMAA] --- mutA/scpA

Genes
  MJO55_19595: cob(I)yrinic acid a,c-diamide adenosyltransferase [K00798; EC 2.5.1.17]
  meaB (MJO55_12525): methylmalonyl Co-A mutase-associated GTPase MeaB [K07588; EC 3.6.5.-]
  MJO55_19240: methylmalonyl Co-A mutase-associated GTPase MeaB [K07588; EC 3.6.5.-]
  mutA (MJO55_12515): methylmalonyl-CoA mutase small subunit [K01847; EC 5.4.99.2]
  scpA (MJO55_12520): methylmalonyl-CoA mutase [K01847; EC 5.4.99.2]
  metH (MJO55_15935): methionine synthase [K00548; EC 2.1.1.13]
